EMBL GEMs Rhodococcus fascians A44A A44a: Exchange and demand reactions
Organism: Rhodococcus fascians A44A A44a
142 reactions.

Boundary reactions, extracellular space, both ways: D-Glucose; H2O; H+; 2-Phosphoglycolate; L-Leucine; 3 Hydroxyphenylacetic acid; 3-Oxoadipate; 4-Aminobenzoate; 4-Hydroxybenzoate; Chloride; L-Arabinose; L Arabinitol; Acetoacetate; Acetaldehyde; Choline; N-Acetylneuraminate; Phosphate; Acetyl-cystine-bimane; Ammonium; 2-Oxoglutarate; L-Malate; L-Asparagine; D-Alanine; L-Threonine; L-Arginine; Allantoin; Cys-Gly; Maltose; Maltotriose; Amylose (n=300 repeat units, alpha-1,4-glc); D Arabinose; Fe3+; L-Lysine; Ornithine; L-Aspartate; Arsenite; Arsenate; Potassium; L-Proline; Cellobiose; Bimane; R R 2 3 Butanediol; Butanesulfonate; Butanesulfonate; Butyrate (n-C4:0); Benzoate; Calcium; Citrate; Magnesium; Mn2+; Co2+; Zinc; Succinate; CO2; Cu2+; O2; L-Glutamate; Diacetyl; Decanoate (n-C10:0); 2-Dehydro-3-deoxy-D-gluconate; D-Galacturonate; Ethanolamine; Ethanesulfonate; Ethanesulfonate; Fe2+; Enterochelin; Fe-enterobactin; Formamide; D-Fructose; Fumarate; D-Galactose; D-Galactarate; D-Gluconate; D-Glucarate; D-Glucuronate; Beta-1,3/1,4-glucan (Barley, n=6, Glc beta1->3,4 Glc); Beta-1,3/1,4-glucan (Barley, n=4, Glc beta1->3,4 Glc); Glycerol 3-phosphate; Glycine betaine; Glycogen (n=1500 repeat units) (glc alpha 1,4/6 glc); Guanine; Hydrogen sulfide; 3-hydroxycinnamic acid; Hexanesulfonate; L-Histidine; 4-Hydroxyphenylacetate; 3-(3-hydroxy-phenyl)propionate; Hypoxanthine; Taurine; Isocitrate; L-Isoleucine; Myo-Inositol; Isethionic acid; Isethionate; L-Lactate; Laminaribiose; Laminarin (n=30 repeat units, beta -1,3 glc); D-Malate; Maltoheptaose; Mannotetraose; Molybdate; Undecaprenyl-diphospho-N-acetylmuramoyl-(N-acetylglucosamine)-L-ala-D-glu-meso-2,6-diaminopimeloyl-D-ala-D-ala; Methanesulfonate; Nitrite; Nitric oxide; Oxaloacetate; Undecaprenyl diphosphate galactose-rhamnose-mannose-abequose-acetyl; Octanoate (n-C8:0); Orotate; Phenylacetic acid; Phthiocerol dimycocerosate A (Mtb); (R)-Pantothenate; L-Prolinylglycine; Putrescine; Pyruvate; Sulfate; Urate; L-Valine; Spermidine; Urea; D-Ribose; L-Rhamnose; Salmochelin-S4-Fe-III; Salmochelin-S4; D-Sorbitol; Shikimate; Sulfur; Sulfoacetate; Sulfoacetate; L-tartrate; Thiamin; Trehalose; Thiosulfate; Uracil; Xanthine; Xylotriose; D-Xylose; Xylobiose.
Boundary reactions, cytosol, leaves the system: 4-Hydroxy-benzyl alcohol; Bis-molybdopterin guanine dinucleotide; Heme O; Siroheme.